Clusters of the STRING functional association network
Organism: Cryptococcus deuterogattii R265

Regulation of gluconeogenesis: CNBG_0378, CNBG_3677, CNBG_0914, CNBG_5729, CNBG_9441
Mixed, incl. Yip1 domain, and PRA1 family protein: CNBG_2107, CNBG_3223, CNBG_3307, CNBG_4838, CNBG_5330, CNBG_4722, CNBG_1296, CNBG_4771
Mixed, incl. Phosphatidylinositol 3-kinase binding, and Ferric reductase like transmembrane component: CNBG_2627, CNBG_4237, CNBG_4755, CNBG_4973, CNBG_5580
Mixed, incl. Organic cation transport, and Got1/Sft2-like family: CNBG_0303, CNBG_1550, CNBG_1705, CNBG_1785, CNBG_3000, CNBG_2517, CNBG_3678, CNBG_5125, CNBG_5642, CNBG_0464, CNBG_1444, CNBG_2746, CNBG_5881
2OG-Fe(II) oxygenase superfamily, and Got1/Sft2-like family: CNBG_1785, CNBG_3000, CNBG_3678, CNBG_5125, CNBG_5881
Protein phosphatase type 1 complex, and Phosphatase inhibitor activity: CNBG_0200, CNBG_0807, CNBG_4199, CNBG_2304, CNBG_0076
Protein retention in Golgi apparatus, and PIN domain: CNBG_0303, CNBG_1550, CNBG_2517, CNBG_5642, CNBG_1444
Mixed, incl. Endoplasmic reticulum tubular network organization, and Magnesium ion transport: CNBG_0948, CNBG_1000, CNBG_0252, CNBG_2448, CNBG_3410, CNBG_4114, CNBG_4628, CNBG_4507, CNBG_5708, CNBG_6130, CNBG_0229, CNBG_1919, CNBG_2989, CNBG_3983, CNBG_0611, CNBG_4170, SEY1, CNBG_9480
Mixed, incl. Endoplasmic reticulum tubular network organization, and Acyl-coenzyme A diphosphatase activity: CNBG_0252, CNBG_3410, CNBG_4114, CNBG_4507, CNBG_5708, CNBG_6130, CNBG_0229, CNBG_1919, CNBG_3983, CNBG_0611, SEY1, CNBG_9480
Endoplasmic reticulum tubular network organization: CNBG_5708, CNBG_6130, CNBG_1919, CNBG_0611, SEY1
Magnesium transporter NIPA, and Sphingolipid binding: CNBG_0948, CNBG_1000, CNBG_2448, CNBG_2989, CNBG_4170
Mixed, incl. RMND1/Sif2-Sif3/Mrx10, DUF155, and Phosphoglycolate phosphatase activity: CNBG_0337, CNBG_1810, CNBG_1992, CNBG_4046, CNBG_4885, CNBG_0259, CNBG_0554, CNBG_5519, CNBG_5511, CNBG_9374
Phosphoglycolate phosphatase activity, and Regulation of response to DNA damage stimulus: CNBG_1992, CNBG_4046, CNBG_0259, CNBG_5519, CNBG_5511
RMND1/Sif2-Sif3/Mrx10, DUF155, and Positive regulation of catalytic activity: CNBG_0337, CNBG_1810, CNBG_4885, CNBG_0554, CNBG_9374
Mixed, incl. Folate biosynthesis, and X-domain of DnaJ-containing: CNBG_0023, CNBG_0207, CNBG_0247, CNBG_0272, CNBG_0582, CNBG_0692, CNBG_1988, CNBG_1352, CNBG_2500, CNBG_3190, CNBG_2472, CNBG_3352, CNBG_5073, CNBG_3891, CNBG_5707, CNBG_1734, CNBG_1466, CNBG_1556, CNBG_2801, CNBG_4416, CNBG_9328, CNBG_9327
Mixed, incl. Spindle pole body, and Carboxyterminal post-translational modifications of tubulin: CNBG_0563, CNBG_0412, CNBG_1750, CNBG_3665, CNBG_4358, CNBG_4330, CNBG_4683, CNBG_4840, CNBG_3861, CNBG_5128, CNBG_4732, CNBG_5337, CNBG_1319, CNBG_2294, CNBG_2309, CNBG_3384, CNBG_5549, CNBG_0026, CNBG_4446, CNBG_9626, CNBG_9211, CNBG_9210, CNBG_9128, CNBG_9135
Mixed, incl. X-domain of DnaJ-containing, and snRNP binding: CNBG_0207, CNBG_0247, CNBG_0692, CNBG_1352, CNBG_3190, CNBG_3352, CNBG_1734, CNBG_1466, CNBG_9328, CNBG_9327
snRNP binding, and Box C/D snoRNP assembly: CNBG_0207, CNBG_0692, CNBG_1734, CNBG_9328, CNBG_9327
Mixed, incl. Spindle pole body, and Establishment or maintenance of actin cytoskeleton polarity: CNBG_0563, CNBG_1750, CNBG_4358, CNBG_4330, CNBG_4840, CNBG_5128, CNBG_4732, CNBG_5337, CNBG_2294, CNBG_2309, CNBG_3384, CNBG_5549, CNBG_0026, CNBG_4446, CNBG_9626, CNBG_9211, CNBG_9210, CNBG_9128, CNBG_9135
Mixed, incl. Nucleobase transport, and Cell projection membrane: CNBG_0023, CNBG_1988, CNBG_2472, CNBG_3891, CNBG_1556
Regulation of cell septum assembly, and Hippo signaling pathway - multiple species: CNBG_0563, CNBG_4358, CNBG_4330, CNBG_4840, CNBG_5128, CNBG_5337, CNBG_3384, CNBG_4446, CNBG_9626, CNBG_9128
Mixed, incl. acyl-CoA hydrolase activity, and Thioesterase domain: CNBG_0665, CNBG_0082, CNBG_0942, CNBG_1167, CNBG_2670, CNBG_3353, CNBG_3911, CNBG_6183, CNBG_5417, CNBG_6022, CNBG_0869, CNBG_1994, CNBG_2154, CNBG_2214, CNBG_2654, CNBG_1241, CNBG_1271, CNBG_3611, CNBG_4020, CNBG_9552, CNBG_9055
Mixed, incl. acyl-CoA hydrolase activity, and Thioesterase domain: CNBG_0665, CNBG_0082, CNBG_0942, CNBG_1167, CNBG_3911, CNBG_6022, CNBG_2154, CNBG_2214, CNBG_1241, CNBG_3611, CNBG_4020, CNBG_9552
HotDog domain superfamily, and Protein homotetramerization: CNBG_0665, CNBG_6022, CNBG_2154, CNBG_2214, CNBG_3611
Mixed, incl. Nuclear membrane organization, and Late endosome to vacuole transport via multivesicular body sorting pathway: CNBG_2670, CNBG_3353, CNBG_6183, CNBG_0869, CNBG_1994, CNBG_2654, CNBG_1271, CNBG_9055
Positive regulation of cytokinesis, and Hippo signaling pathway - multiple species: CNBG_4358, CNBG_3384, CNBG_4446, CNBG_9626, CNBG_9128
Protein of unknown function DUF3760, and Polysaccharide catabolic process: CNBG_4489, CNBG_1081, CNBG_5814, CNBG_9388, CNBG_9389
Mixed, incl. Other types of O-glycan biosynthesis, and Glycosyltransferase, DXD sugar-binding motif: CNBG_0047, CNBG_0137, CNBG_0277, CNBG_0432, CNBG_1385, CNBG_1865, CNBG_1067, CNBG_1207, CNBG_1227, CNBG_2263, CNBG_3158, CNBG_3452, CNBG_4310, CNBG_4513, CNBG_4563, CNBG_5273, CNBG_5873, CNBG_0214, CNBG_0724, CNBG_3534, CNBG_4093, CNBG_0211, CNBG_0851, CNBG_1186, CNBG_1316, CNBG_2426, CNBG_3616, CNBG_4546, CNBG_5646
Other types of O-glycan biosynthesis, and Glycosyltransferase, DXD sugar-binding motif: CNBG_0137, CNBG_0432, CNBG_1385, CNBG_1207, CNBG_1227, CNBG_3158, CNBG_3452, CNBG_4310, CNBG_5273, CNBG_5873, CNBG_0214, CNBG_0724, CNBG_3534, CNBG_4093, CNBG_0851, CNBG_1186, CNBG_1316, CNBG_2426, CNBG_3616, CNBG_4546
Other types of O-glycan biosynthesis, and Glycosyltransferase, DXD sugar-binding motif: CNBG_0137, CNBG_0432, CNBG_1385, CNBG_1207, CNBG_1227, CNBG_3158, CNBG_3452, CNBG_4310, CNBG_3534, CNBG_4093, CNBG_0851, CNBG_1186, CNBG_1316, CNBG_3616
Mixed, incl. Glycosyltransferase, DXD sugar-binding motif, and Capsule organization: CNBG_1385, CNBG_1207, CNBG_3158, CNBG_3534, CNBG_1186, CNBG_1316, CNBG_3616
Mixed, incl. Glycosyl transferase CAP10 domain, and Capsule organization: CNBG_5273, CNBG_5873, CNBG_0214, CNBG_0724, CNBG_2426, CNBG_4546
Mixed, incl. Transcription initiation factor IID, subunit 13, and Peptidase M48: CNBG_0277, CNBG_1865, CNBG_4513, CNBG_4563, CNBG_0211
Mostly uncharacterized, incl. Proteolipid membrane potential modulator, and Heat shock protein 9/12: CNBG_0185, CNBG_0575, CNBG_1440, CNBG_2328, CNBG_1437, CNBG_1712, CNBG_2930, CNBG_2970, CNBG_3050, CNBG_3280, CNBG_3568, CNBG_3690, CNBG_3851, CNBG_5853, CNBG_5097, CNBG_1684, CNBG_2354, CNBG_2469, CNBG_4329, CNBG_4789, CNBG_6094, CNBG_2056, CNBG_2441, CNBG_4326, CNBG_9348, CNBG_9481
Mostly uncharacterized, incl. Heat shock protein 9/12, and Trehalase: CNBG_0185, CNBG_0575, CNBG_1440, CNBG_3050, CNBG_3280, CNBG_3690, CNBG_3851, CNBG_5853, CNBG_5097, CNBG_2354, CNBG_2469, CNBG_4789, CNBG_2056, CNBG_2441, CNBG_9348, CNBG_9481
Mixed, incl. Trehalase, and Heat shock protein 9/12: CNBG_0185, CNBG_0575, CNBG_5853, CNBG_5097, CNBG_2354, CNBG_4789
Mixed, incl. Heat shock protein 9/12, and Regulation of ligase activity: CNBG_1440, CNBG_3280, CNBG_3690, CNBG_2056, CNBG_2441, CNBG_9481
Mixed, incl. Linker histone H1/H5, and Proteolipid membrane potential modulator: CNBG_1712, CNBG_2970, CNBG_3568, CNBG_6094, CNBG_4326
Mixed, incl. Transmembrane proteins 14C, and Mitochondrial carrier protein: CNBG_1855, CNBG_2185, CNBG_2665, CNBG_2157, CNBG_3080, CNBG_2322, CNBG_3977, CNBG_3787, CNBG_3907, CNBG_4702, CNBG_3619, CNBG_3843, CNBG_6059, CNBG_0946, CNBG_2091, CNBG_2186, CNBG_3446, CNBG_4741, CNBG_9098
Mixed, incl. Mitochondrial carrier protein, and NAD transport: CNBG_2322, CNBG_3907, CNBG_0946, CNBG_2091, CNBG_3446, CNBG_9098
